Pyridoxine 5'-phosphate biosynthesis in Mycobacterium angelicum

Class: Cofactor biosynthesis. Proteins placed by automatic annotation (unreviewed entries).

Sub-pathway: pyridoxine 5'-phosphate from D-erythrose 4-phosphate
Step 3 of 5: phosphoserine transaminase (EC 2.6.1.52). Genes: serC (BST12_20665, A0A1W9ZJJ1)
  4-(phosphooxy)-L-threonine + 2-oxoglutarate = (R)-3-hydroxy-2-oxo-4-phosphooxybutanoate + L-glutamate [RHEA:16573]
  O-phospho-L-serine + 2-oxoglutarate = 3-phosphooxypyruvate + L-glutamate [RHEA:14329]
